Pathway: Bacterial secretion system - Leptotrichia trevisanii
KEGG pathway lte03070
Organism: Leptotrichia trevisanii (Prokaryotes > Bacteria > Fusobacteriota > Leptotrichia)
Derived from the reference map by orthology, which does not show that the pathway is active here.
Only part of this genome's gene assignments is listed here.
Class: Environmental Information Processing > Membrane transport

Gram-negative bacteria secrete a wide range of proteins whose functions include biogenesis of organelles, such as pilli and flagella, nutrient acquisition, virulence, and efflux of drugs and other toxins. Six distinct secretion systems have been shown to mediate protein export through the inner and outer membranes of Gram-negative bacteria. These pathways are highly conserved throughout the Gram-negative bacterial species. In Gram-positive bacteria, secreted proteins are commonly translocated across the single membrane by the Sec pathway or the two-arginine (Tat) pathway.

Genes:
* secA (JMUB4039_1019): preprotein translocase subunit SecA [K03070; EC 7.4.2.8]
* secD (JMUB4039_1941): preprotein translocase subunit SecD [K03072]
* secF (JMUB4039_1940): preprotein translocase subunit SecF [K03074]
* secY (JMUB4039_2278): preprotein translocase subunit SecY [K03076]
* JMUB4039_0072: signal recognition particle protein [K03106; EC 3.6.5.4]
